Hydrogen sulfide biosynthesis in Halopseudomonas phragmitis

Class: Sulfur metabolism. Proteins placed by automatic annotation (unreviewed entries).

Sub-pathway: sulfite from sulfate
Step 1 of 3: sulfate adenylyltransferase (EC 2.7.7.4). Genes: cysD (BVH74_00970, A0A1V0B0G2), cysD (BVH74_17780, A0A1V0B971)
  sulfate + ATP + H(+) = adenosine 5'-phosphosulfate + diphosphate [RHEA:18133]
Step 1 of 3: sulfate adenylyltransferase (EC 2.7.7.4); adenylyl-sulfate kinase (EC 2.7.1.25). Genes: cysN (BVH74_00965, A0A1V0B0K7), cysC (BVH74_17785, A0A1V0B978)
  sulfate + ATP + H(+) = adenosine 5'-phosphosulfate + diphosphate [RHEA:18133]
  adenosine 5'-phosphosulfate + ATP = 3'-phosphoadenylyl sulfate + ADP + H(+) [RHEA:24152]
Step 2 of 3: adenylyl-sulfate kinase (EC 2.7.1.25). Genes: cysC (BVH74_11200, A0A1V0B669)
  adenosine 5'-phosphosulfate + ATP = 3'-phosphoadenylyl sulfate + ADP + H(+) [RHEA:24152]
